MapMan bin: Cellular respiration > oxidative phosphorylation > ATP synthase complex > peripheral MF1 subcomplex
Species: Setaria italica
Database: MapMan bin assignment (PLAZA 5.0)
Identifier: 2.4.6.2
Parent bin: Cellular respiration > oxidative phosphorylation > ATP synthase complex
Child terms with annotated genes: Cellular respiration > oxidative phosphorylation > ATP synthase complex > peripheral MF1 subcomplex > subunit alpha (1); Cellular respiration > oxidative phosphorylation > ATP synthase complex > peripheral MF1 subcomplex > subunit beta (3); Cellular respiration > oxidative phosphorylation > ATP synthase complex > peripheral MF1 subcomplex > subunit gamma (1); Cellular respiration > oxidative phosphorylation > ATP synthase complex > peripheral MF1 subcomplex > subunit delta/OSCP (1); Cellular respiration > oxidative phosphorylation > ATP synthase complex > peripheral MF1 subcomplex > subunit delta_ (1); Cellular respiration > oxidative phosphorylation > ATP synthase complex > peripheral MF1 subcomplex > subunit epsilon (2)

Cellular respiration > oxidative phosphorylation > ATP synthase complex > peripheral MF1 subcomplex > subunit alpha (1):
- Seita.J011300

Cellular respiration > oxidative phosphorylation > ATP synthase complex > peripheral MF1 subcomplex > subunit beta (3):
Seita.5G081600 Seita.5G274400 Seita.3G154800

Cellular respiration > oxidative phosphorylation > ATP synthase complex > peripheral MF1 subcomplex > subunit gamma (1):
Seita.9G491400

Cellular respiration > oxidative phosphorylation > ATP synthase complex > peripheral MF1 subcomplex > subunit delta/OSCP (1):
- Seita.1G292300

Cellular respiration > oxidative phosphorylation > ATP synthase complex > peripheral MF1 subcomplex > subunit delta_ (1):
- Seita.2G322300

Cellular respiration > oxidative phosphorylation > ATP synthase complex > peripheral MF1 subcomplex > subunit epsilon (2):
Seita.5G221400, Seita.6G095700
